Pathway: African trypanosomiasis - Sciurus carolinensis (gray squirrel)
KEGG pathway ncar05143
Organism: Sciurus carolinensis (gray squirrel) (Eukaryotes > Animals > Mammals > Rodents)
Projected from a reference pathway through KEGG orthologs, so not all of it need apply to this organism.
Class: Human Diseases > Infectious disease: parasitic

Interactions and regulation (reference wiring, genes placed by orthology)
- Tnf induces expression of Vcam1, 124961068 [SELE]/124962125 [SELE] and Icam1.
- Faslg activates Fas by binding.
- Tlr9 activates Myd88.
- 124970201 [HBA]/124958565 [HBB] binds 124966794 [HPR].
- Thop1 inhibits Kng1.
- Ifng induces expression of Icam1 and Ido1/Ido2.
- F2rl1 activates Gnaq.
- Gnaq indirectly activates Plcb3 group (Plcb3, Plcb4, Plcb1, Plcb2).
- Plcb3 group indirectly activates Prkca/Prkcb/Prkcg via Calcium cation.

Genes
- Ido1 (124983204): indoleamine 2,3-dioxygenase 1-like isoform X1 [K00463; EC 1.13.11.52]
- Ido2 (124983972): indoleamine 2,3-dioxygenase 2-like [K00463; EC 1.13.11.52]
- Thop1 (124969480): thimet oligopeptidase [K01392; EC 3.4.24.15]
- Prkca (124979014): protein kinase C alpha type isoform X1 [K02677; EC 2.7.11.13]
- Tnf (124988890): tumor necrosis factor superfamily, member 2 [K03156]
- Kng1 (124993322): kininogen-1-like isoform X1 [K03898]
- F2rl1 (124987041): coagulation factor II (thrombin) receptor-like 1 [K04234]
- Faslg (124962014): tumor necrosis factor ligand superfamily member 6 [K04389]
- Fas (124984583): tumor necrosis factor receptor superfamily member 6-like isoform X1 [K04390]
- Gnaq (124964255): guanine nucleotide-binding protein G(q) subunit alpha [K04634]
- Ifng (124983352): interferon gamma [K04687]
- Myd88 (124968831): myeloid differentiation primary response protein MyD88 [K04729]
- Il6 (124990183): interleukin 6 [K05405]
- Il12a (124993138): interleukin 12A [K05406]
- Il12b (124987404): interleukin 12B [K05425]
- Il10 (124961999): interleukin 10 [K05443]
- Il18 (124959757): interleukin 18 [K05482]
- Plcb3 (124959812): 1-phosphatidylinositol 4,5-bisphosphate phosphodiesterase beta-3 isoform X1 [K05858; EC 3.1.4.11]
- Plcb4 (124972679): 1-phosphatidylinositol 4,5-bisphosphate phosphodiesterase beta-4 isoform X1 [K05858; EC 3.1.4.11]
- Plcb1 (124976705): 1-phosphatidylinositol 4,5-bisphosphate phosphodiesterase beta-1 isoform X1 [K05858; EC 3.1.4.11]
- Plcb2 (124977474): 1-phosphatidylinositol 4,5-bisphosphate phosphodiesterase beta-2 isoform X1 [K05858; EC 3.1.4.11]
- Lama4 (124988280): laminin, alpha 4 [K06241]
- Icam1 (124968554): intercellular adhesion molecule 1-like isoform X1 [K06490]
- 124961068: selectin, endothelial cell [K06494]
- 124962125: selectin, endothelial cell [K06494]
- Vcam1 (124960568): vascular cell adhesion molecule 1 [K06527]
- 124974743: uncharacterized protein LOC124974743 [K06856]
- Apoa1 (124959826): apolipoprotein A-I [K08757]
- Tlr9 (124993221): toll-like receptor 9 [K10161]
- Nppa (124963564): natriuretic peptides A-like [K12334]
- 124970201: hemoglobin subunit alpha [K13822]
- 124958565: hemoglobin subunit beta [K13823]
- 124966794: haptoglobin [K14477]
- Prkcb (124970211): LOW QUALITY PROTEIN: protein kinase C beta type-like [K19662; EC 2.7.11.13]
- Prkcg (124967611): protein kinase C gamma type [K19663; EC 2.7.11.13]
